Tyrosine, Tryptophan, and Phenylalanine Metabolism in Mycobacterium kyorinense KUM060204T
Subsystem of EMBL GEMs Mycobacterium kyorinense KUM060204T, a genome-scale metabolic model of Mycobacterium kyorinense KUM060204T. It holds 20 reactions and 18 genes.
The model file names no subsystems; reactions are grouped by the subsystem or pathway that their identifiers have in BiGG, VMH, KEGG or MetaCyc, so a group may be only a fragment of its pathway.

- D-Erythrose 4-phosphate + H2O + Phosphoenolpyruvate -> 2-Dehydro-3-deoxy-D-arabino-heptonate 7-phosphate + Phosphate in the cytosol. 3-deoxy-D-arabino-heptulosonate 7-phosphate synthetase (EC 2.5.1.54), encoded by WP_045375806.1 or WP_045382930.1.
- 2-Dehydro-3-deoxy-D-arabino-heptonate 7-phosphate -> 3-Dehydroquinate + Phosphate in the cytosol. 3-dehydroquinate synthase (EC 4.2.3.4), encoded by WP_045376327.1.
- 3-Dehydroquinate -> 3-Dehydroshikimate + H2O in the cytosol. 3-dehydroquinate dehydratase, irreversible (EC 4.2.1.10), encoded by WP_045376330.1.
- 3-Dehydroshikimate + H+ + NADPH <-> NADP+ + Shikimate in the cytosol. Shikimate dehydrogenase (EC 1.1.1.282), encoded by WP_081968053.1.
- ATP + Shikimate -> ADP + H+ + Shikimate 5-phosphate in the cytosol. Shikimate kinase (EC 2.7.1.71), encoded by WP_045376324.1.
- Phosphoenolpyruvate + Shikimate 5-phosphate <-> 5-O-(1-Carboxyvinyl)-3-phosphoshikimate + Phosphate in the cytosol. 3-phosphoshikimate 1-carboxyvinyltransferase (EC 2.5.1.19), encoded by WP_045385174.1.
- 5-O-(1-Carboxyvinyl)-3-phosphoshikimate -> Chorismate + Phosphate in the cytosol. Chorismate synthase (EC 4.2.3.5), encoded by WP_045376321.1.
- Chorismate + L-Glutamine -> Anthranilate + L-Glutamate + H+ + Pyruvate in the cytosol. Anthranilate synthase (EC 4.1.3.27), encoded by WP_045383304.1 or WP_052425648.1.
- Anthranilate + 5-Phospho-alpha-D-ribose 1-diphosphate -> Diphosphate + N-(5-Phospho-D-ribosyl)anthranilate in the cytosol. Anthranilate phosphoribosyltransferase (EC 2.4.2.18), no gene assigned.
- N-(5-Phospho-D-ribosyl)anthranilate -> 1-(2-Carboxyphenylamino)-1-deoxy-D-ribulose 5-phosphate in the cytosol. Phosphoribosylanthranilate isomerase (irreversible) (EC 5.3.1.24), encoded by WP_045379241.1.
- 1-(2-Carboxyphenylamino)-1-deoxy-D-ribulose 5-phosphate + H+ -> C'-(3-Indolyl)-glycerol 3-phosphate + CO2 + H2O in the cytosol. Indole-3-glycerol-phosphate synthase (EC 4.1.1.48), encoded by WP_045383299.1.
- C'-(3-Indolyl)-glycerol 3-phosphate + L-Serine -> Glyceraldehyde 3-phosphate + H2O + L-Tryptophan in the cytosol. Tryptophan synthase (indoleglycerol phosphate) (EC 4.2.1.20), encoded by WP_045383298.1 and WP_081968281.1.
- C'-(3-Indolyl)-glycerol 3-phosphate -> Glyceraldehyde 3-phosphate + Indole in the cytosol. Tryptophan synthase (indoleglycerol phosphate) (EC 4.2.1.20), encoded by WP_045383298.1 and WP_081968281.1.
- Indole + L-Serine -> H2O + L-Tryptophan in the cytosol. Tryptophan synthase (indole) (EC 4.2.1.20), encoded by WP_045383298.1 and WP_081968281.1.
- 2-Oxoglutarate + L-Phenylalanine <-> L-Glutamate + Phenylpyruvate in the cytosol. Phenylalanine transaminase (EC 2.6.1.9), encoded by WP_045379849.1.
- 2-Oxoglutarate + L-Tyrosine <-> 3-(4-Hydroxyphenyl)pyruvate + L-Glutamate in the cytosol. Tyrosine transaminase (EC 2.6.1.1, 2.6.1.5, 2.6.1.57), encoded by WP_045379849.1.
- Chorismate -> Prephenate in the cytosol. Chorismate mutase (EC 5.4.99.5), no gene assigned.
- NAD+ + Prephenate -> 3-(4-Hydroxyphenyl)pyruvate + CO2 + NADH in the cytosol. Prephenate dehydrogenase (EC 1.3.1.12), encoded by WP_045376194.1.
- H+ + Prephenate -> CO2 + H2O + Phenylpyruvate in the cytosol. Prephenate dehydratase (EC 4.2.1.91), encoded by WP_045382093.1.
- H+ + Indolepyruvate <-> CO2 + Indole 3 acetaldehyde in the cytosol. Indole 3 pyruvate decarboxylase (EC 4.1.1.74), encoded by WP_045384320.1.